Solute transport > carrier-mediated transport > BART superfamily > BASS family
Beta vulgaris, MapMan bin assignment (PLAZA 5.0)

Identifier: 24.2.5.1
Parent bin: Solute transport > carrier-mediated transport > BART superfamily
Child terms with annotated genes: Solute transport > carrier-mediated transport > BART superfamily > BASS family > 2-keto acid transporter (BAT) (5); Solute transport > carrier-mediated transport > BART superfamily > BASS family > small solute transporter (BASS) (2)

Solute transport > carrier-mediated transport > BART superfamily > BASS family > 2-keto acid transporter (BAT) (5):
EL10Ac4g08445, EL10Ac4g08437, EL10Ac5g12655, EL10Ac8g18562, EL10Ac5g10622

Solute transport > carrier-mediated transport > BART superfamily > BASS family > small solute transporter (BASS) (2):
EL10Ac7g15813, EL10As25g24233
